S-adenosyl-L-methionine biosynthesis in Ceratocystis platani

Class: Amino-acid biosynthesis. Proteins placed by automatic annotation (unreviewed entries).

Sub-pathway: S-adenosyl-L-methionine from L-methionine
Step 1 of 1: methionine adenosyltransferase (EC 2.5.1.6). Genes: eth-1 (CFO_g4022, A0A0F8B1S2)
  L-methionine + ATP + H2O = S-adenosyl-L-methionine + phosphate + diphosphate [RHEA:21080]

Not placed at a step:
Other members. Genes: Mat2b (CFO_g503, A0A0F8D331)
